Phosphotransferase system (PTS) - Pseudonocardia autotrophica
KEGG pathway paut02060
Organism: Pseudonocardia autotrophica (Prokaryotes > Bacteria > Actinomycetota > Pseudonocardia)
Projected from a reference pathway through KEGG orthologs, so not all of it need apply to this organism.
Class: Environmental Information Processing > Membrane transport

## Interactions and regulation (reference wiring, genes placed by orthology)
ptsI_1/ptsI_2 activates ptsH/Pdca_18410 [ptsH] by phosphorylation.
ptsH/Pdca_18410 [ptsH] activates nagE_1/nagE_2 and Pdca_18400 [nagE] by phosphorylation.
nagE_1/nagE_2 is linked to D-Glucose 6-phosphate (relation type not given).
Pdca_18400 [nagE] is linked to N-Acetyl-D-glucosamine 6-phosphate (relation type not given).
nagE_1/nagE_2 is linked to Maltose 6'-phosphate/D-Glucose 6-phosphate (relation type not given).
nagE_1/nagE_2 is linked to Arbutin 6-phosphate/Salicin 6-phosphate/6-Phospho-beta-D-glucosyl-(1,4)-D-glucose (relation type not given).
nagE_1/nagE_2 is linked to N-Acetylmuramic acid 6-phosphate (relation type not given).
nagE_1/nagE_2 is linked to alpha,alpha'-Trehalose 6-phosphate (relation type not given).
ptsH/Pdca_18410 [ptsH] activates fruA/fruB by phosphorylation.
D-Glucose is linked to nagE_1/nagE_2 (relation type not given).
fruK is linked to beta-D-Fructose 1,6-bisphosphate (relation type not given).
N-Acetyl-D-glucosamine is linked to Pdca_18400 [nagE] (relation type not given).
Maltose/D-Glucose is linked to nagE_1/nagE_2 (relation type not given).
Arbutin/Salicin/Cellobiose is linked to nagE_1/nagE_2 (relation type not given).
alpha,alpha-Trehalose is linked to nagE_1/nagE_2 (relation type not given).
N-Acetylmuramate is linked to nagE_1/nagE_2 (relation type not given).

## Genes
ptsI_1 (Pdca_18420): phosphoenolpyruvate-protein phosphotransferase [K08483; EC 2.7.3.9]
ptsI_2 (Pdca_64170): phosphoenolpyruvate--protein phosphotransferase [K08483; EC 2.7.3.9]
Pdca_18410: phosphotransferase [K02784]
ptsH (Pdca_64220): phosphocarrier protein HPr [K02784]
nagE_1 (Pdca_03390): PTS glucose transporter subunit IIA [K02777; EC 2.7.1.-]
nagE_2 (Pdca_18380): PTS glucose transporter subunit IIA [K02777; EC 2.7.1.-]
Pdca_18400: PTS glucose transporter subunit IIBC [K02804; EC 2.7.1.193]
fruA (Pdca_64210): PTS fructose transporter subunit IIBC [K02770; EC 2.7.1.202]
fruB (Pdca_64200): PTS fructose transporter subunit IIA [K02768; EC 2.7.1.202]
fruK (Pdca_64190): 1-phosphofructokinase [K00882; EC 2.7.1.56]
